Selenocompound metabolism in Anolis carolinensis
Subsystem of Path2Models BMID000000141339, a genome-scale metabolic model of Anolis carolinensis. It holds 12 reactions and 12 genes.
The model assigns no subsystems; reactions are grouped by the KEGG pathway of their KEGG reaction, so a group may be only a fragment of its pathway. Arrows are two-way because the pipeline did not curate directions.

1. Hydrogen selenide:NADP+ oxidoreductase, EC 1.8.1.2, 1.8.1.9
   2 H(+) + 3 H2O + 3 NADP(+) + hydrogen selenide <=> 5 H(+) + selenous acid + 3 NADPH  (intracellular)
   Genes: txnrd3 or txnrd1

2. ATP:selenide, water phosphotransferase, EC 2.7.9.3
   H2O + ATP + hydrogen selenide <=> H(+) + selenophosphate + AMP + phosphate  (intracellular)
   Genes: sephs1

3. selenophosphate:O-phospho-L-seryl-tRNA(Sec) selenium transferase, EC 2.9.1.2
   selenophosphate + H2O + O-Phosphoseryl-tRNA(Sec) <=> 2 phosphate + L-selenocysteinyl-tRNA(Sec)  (intracellular)
   Genes: sepsecs

4. L-methionine:methylselenopyruvate aminotransferase, EC 2.6.1.-
   Se-methyl-L-selenocysteine zwitterion + 4-methylthio-2-oxobutanoate <=> Methylselenopyruvate + L-methionine zwitterion  (intracellular)
   Genes: kyat3

5. L-seryl-tRNA(Sec) kinase, EC 2.7.1.164
   ATP + L-seryl-tRNA(Sec) <=> O-Phosphoseryl-tRNA(Sec) + ADP  (intracellular)
   Genes: pstk

6. L-selenocysteine selenide-lyase (L-alanine-forming), EC 4.4.1.16
   H(+) + L-alanine zwitterion + an oxidized electron acceptor + hydrogen selenide <=> AH2 + L-selenocysteine zwitterion  (intracellular)
   Genes: scly

7. ATP:selenate adenylyltransferase, EC 2.7.7.4
   2 H(+) + selenic acid + ATP <=> 2 H(+) + diphosphate(3-) + adenosine 5'-phosphoselenate  (intracellular)
   Genes: papss2 or papss1

8. Selenomethionine:tRNAMet ligase (AMP-forming), EC 6.1.1.10
   diphosphate(3-) + AMP + Sem-tRNA(Met) <=> L-selenomethionine + ATP + tRNA(Met)  (intracellular)
   Genes: mars1

9. Selenomethionine methanethiol-lyase (deaminating), EC 4.4.1.1, 4.4.1.11
   NH4(+) + 2-oxobutanoate + methylselenol <=> L-selenomethionine + H2O  (intracellular)
   Genes: cth

10. 5-methyltetrahydropteroyltri-L-glutamate:L-selenohomocysteine Se-methyltransferase, EC 2.1.1.13, 2.1.1.14
   5 H(+) + L-selenomethionine + tetrahydropteroyltri-L-glutamate(4-) <=> 5 H(+) + selenohomocysteine + 5-methyltetrahydropteroyltri-L-glutamate(4-)  (intracellular)
   Genes: mtr

11. Se-methyl-L-selenocysteine methaneselenol-lyase (deaminating; pyruvate-forming), EC 4.4.1.16
   H2O + Se-methyl-L-selenocysteine zwitterion <=> NH4(+) + pyruvate + methylselenol  (intracellular)
   Genes: scly

12. methaneselenol:NADP+ oxidoreductase, EC 1.8.1.9
   2 H2O + 2 NADP(+) + methylselenol <=> 2 H(+) + Methylselenic acid + 2 NADPH  (intracellular)
   Genes: txnrd3 or txnrd1